Organism: Cenchrus purpureus
Source: MapMan bin assignment (PLAZA 5.0)

Genes assigned to this bin (7):
GWHGAORA029356, GWHGAORA050762, GWHGAORA019799, GWHGAORA029447, GWHGAORA057121, GWHGAORA019786, GWHGAORA050777

MapMan bin: RNA biosynthesis > RNA polymerase II-dependent transcription > transcription elongation > ELONGATOR transcription elongation complex > component ELP4
Identifier: 15.3.5.2.4
Parent bin: RNA biosynthesis > RNA polymerase II-dependent transcription > transcription elongation > ELONGATOR transcription elongation complex
